stearate biosynthesis II (bacteria and plants) in Microchloropsis gaditana
Subsystem of 16bestgem Nannochloropsis gaditana, a genome-scale metabolic model of Microchloropsis gaditana. It holds 5 reactions and 26 genes.

- a stearoyl-[acp] + H2O → stearate + a soluble [acyl-carrier protein] + H+ in the cytosol. fatty-acyl-ACP hydrolase, encoded by (Naga_100113g10) or (Naga_100884g2 and Naga_100017g31 and Naga_100211g2) or (Naga_100017g31) or (Naga_100884g2) or (Naga_100782g1) or (Naga_100884g2 and Naga_100017g31 and Naga_100211g2 and Naga_100782g1).
- stearate + coenzyme A + ATP → stearoyl-CoA + AMP + diphosphate in the cytosol. fatty-acid--CoA ligase (octadecanoate), encoded by (Naga_100025g40) or (Naga_100012g66) or (Naga_100047g8 and Naga_101051g1) or (Naga_100008g73) or (Naga_100014g59) or (Naga_100649g1) or (Naga_100337g3) or (Naga_100713g1) or (Naga_101051g1) or (Naga_100013g47) or (Naga_100120g10) or (Naga_100047g8) or (Naga_100035g43).
- a palmitoyl-[acp] + a malonyl-[acp] + H+ → a 3-oxooctadecanoyl-[acp] + CO2 + a soluble [acyl-carrier protein] in the cytosol. 3-oxo-stearoyl-[acyl-carrier protein] synthase, encoded by (Naga_100004g8) or (Naga_100093g2).
- H+ + a 3-oxooctadecanoyl-[acp] + NADPH → a (3R)-3-hydroxyoctadecanoyl-[acp] + NADP+ in the cytosol. 3-oxo-stearoyl-[acyl-carrier protein] reductase, encoded by (Naga_100966g2 and Naga_101243g1) or (Naga_100037g12) or (Naga_101735g1) or (Naga_101243g1) or (Naga_100966g2) or (Naga_102434g1) or (Naga_100034g21).
- a (3R)-3-hydroxyoctadecanoyl-[acp] → a (2E)-octadec-2-enoyl-[acp] + H2O in the cytosol. 3-hydroxystearoyl-[acyl-carrier protein] dehydratase, encoded by Naga_100113g7.